AGORA2 Leptotrichia wadei F0279: Valine, leucine, and isoleucine metabolism
Organism: Leptotrichia wadei F0279
19 reactions and 9 genes.
Reactions are grouped by the subsystem they have in other AGORA2 strains.

1. (R)-2,3-Dihydroxy-3-methylpentanoate:NADP+ oxidoreductase (23DHMPO), EC 1.1.1.86
   (R)-2,3-Dihydroxy-3-methylpentanoate + NADP+ ⇌ (R)-3-Hydroxy-3-methyl-2-oxopentanoate + H+ + NADPH  (cytoplasm)
   Genes: HMPREF9015_RS07505

2. (S)-2-Aceto-2-hydroxybutanoate isomerase (2AHBUTI), EC 1.1.1.86, 5.4.99.3
   (S)-2-Aceto-2-hydroxybutanoate ⇌ (R)-3-Hydroxy-3-methyl-2-oxopentanoate  (cytoplasm)
   Genes: HMPREF9015_RS07505

3. dihydroxy-acid dehydratase (2,3-dihydroxy-3-methylbutanoate) (DHAD1), EC 4.2.1.9
   (R)-2,3-Dihydroxy-3-methylbutanoate → 3-methyl-2-oxobutanoate + H2O  (cytoplasm)
   Genes: HMPREF9015_RS06440

4. 3-methyl-2-oxobutanoate synthase (3MOBS), EC 2.3.3.13, 4.1.3.12
   3-Carboxy-3-hydroxy-4-methylpentanoate + CoA + H+ ⇌ 3-methyl-2-oxobutanoate + Acetyl-CoA + H2O  (cytoplasm)
   Genes: HMPREF9015_RS06480

5. Valine Transaminase (VALTA), EC 2.6.1.42, 2.6.1.6
   2-Oxoglutarate + L-valine ⇌ 3-methyl-2-oxobutanoate + L-glutamate  (cytoplasm)
   Genes: HMPREF9015_RS02115

6. Isoleucine Transaminase (ILETA), EC 2.6.1.42
   2-Oxoglutarate + L-isoleucine ⇌ 3-methyl-2-oxopentanoate + L-glutamate  (cytoplasm)
   Genes: HMPREF9015_RS02115

7. 2-oxoisovalerate dehydrogenase (acylating; 3-methyl-2-oxopentanoate) (OIVD3), EC 1.2.1.25
   3-methyl-2-oxopentanoate + CoA + NAD+ → 2-methylbutanoyl-CoA(4-) + CO2 + NADH  (cytoplasm)

8. Leucine Transaminase (LEUTA), EC 2.6.1.42, 2.6.1.6, 2.6.1.67
   2-Oxoglutarate + L-leucine ⇌ 4-methyl-2-oxopentanoate + L-glutamate  (cytoplasm)
   Genes: HMPREF9015_RS02115

9. 2-oxoisovalerate dehydrogenase (acylating; 4-methyl-2-oxopentaoate) (OIVD1r), EC 1.2.1.25
   4-methyl-2-oxopentanoate + CoA + NAD+ ⇌ CO2 + Isovaleryl-CoA + NADH  (cytoplasm)

10. Dihydroxy-acid dehydratase (2,3-dihydroxy-3-methylpentanoate) (DHAD2), EC 4.2.1.9
   (R)-2,3-Dihydroxy-3-methylpentanoate → 3-methyl-2-oxopentanoate + H2O  (cytoplasm)
   Genes: HMPREF9015_RS06440

11. 3-isopropylmalate dehydrogenase (EC 1.1.1.85) (IPMDr)
   3-Carboxy-2-hydroxy-4-methylpentanoate + NAD+ ⇌ 3-Carboxy-4-methyl-2-oxopentanoate + H+ + NADH  (cytoplasm)
   Genes: HMPREF9015_RS00355

12. 3-isopropylmalate dehydratase (IPPMIa), EC 4.2.1.33
   3-Carboxy-2-hydroxy-4-methylpentanoate ⇌ 2-Isopropylmaleate + H2O  (cytoplasm)
   Genes: HMPREF9015_RS00290 or HMPREF9015_RS00280 or (HMPREF9015_RS00280 and HMPREF9015_RS00290)

13. 2-isopropylmalate hydratase (IPPMIb), EC 4.2.1.33
   2-Isopropylmaleate + H2O ⇌ 3-Carboxy-3-hydroxy-4-methylpentanoate  (cytoplasm)
   Genes: HMPREF9015_RS00290 or HMPREF9015_RS00280 or (HMPREF9015_RS00280 and HMPREF9015_RS00290)

14. ketol-acid reductoisomerase (2,3-dihydroxy-3-methylbutanoate) (KARA1), EC 1.1.1.86
   (R)-2,3-Dihydroxy-3-methylbutanoate + NADP+ ⇌ (S)-2-Acetolactate + H+ + NADPH  (cytoplasm)
   Genes: HMPREF9015_RS07505

15. 2-Acetolactate pyruvate-lyase (carboxylating) (ACLS_b), EC 2.2.1.6
   (S)-2-Acetolactate + Thiamine diphosphate ⇌ Hydroxy ethyl Thiamin diphosphate + Pyruvate  (cytoplasm)
   Genes: HMPREF9015_RS06465 and HMPREF9015_RS06460

16. (S)-2-Aceto-2-hydroxybutanoate pyruvate-lyase (carboxylating) (ACHBPL), EC 2.2.1.6
   2-Oxobutanoate + Hydroxy ethyl Thiamin diphosphate ⇌ (S)-2-Aceto-2-hydroxybutanoate + Thiamine diphosphate  (cytoplasm)
   Genes: HMPREF9015_RS06460 and HMPREF9015_RS06465

17. pyruvatethiamin diphosphate acetaldehydetransferase (ACLS_a), EC 2.2.1.6
   H+ + Pyruvate + Thiamine diphosphate → CO2 + Hydroxy ethyl Thiamin diphosphate  (cytoplasm)
   Genes: HMPREF9015_RS06460 and HMPREF9015_RS06465

18. (S)-2-Acetolactate isomerase (ALACI), EC 5.4.99.3, 1.1.1.86
   (S)-2-Acetolactate ⇌ 2-Oxo-3-hydroxyisovalerate  (cytoplasm)
   Genes: HMPREF9015_RS07505

19. ketol-acid reductoisomerase (2,3-dihydroxy-3-methylbutanoate) (KARA3), EC 1.1.1.86
   (R)-2,3-Dihydroxy-3-methylbutanoate + NADP+ ⇌ 2-Oxo-3-hydroxyisovalerate + H+ + NADPH  (cytoplasm)
   Genes: HMPREF9015_RS07505

Genes: HMPREF9015_RS07505, HMPREF9015_RS06480, HMPREF9015_RS06460, HMPREF9015_RS06465, HMPREF9015_RS06440, HMPREF9015_RS02115, HMPREF9015_RS00355, HMPREF9015_RS00290, HMPREF9015_RS00280